A KEGG organism pathway
Organism: Acetobacter oryzoeni (Prokaryotes > Bacteria > Alphaproteobacteria > Acetobacter)
Genes are placed on KEGG's reference pathway by orthology. The organism may not use every step.

[Reaction sequence 1]
1) D-Glucose 1-phosphate => dTDP-glucose. dTTP + D-Glucose 1-phosphate <=> Diphosphate + dTDP-glucose (R02328, EC 2.7.7.24). Catalysed by glucose-1-phosphate thymidylyltransferase: rfbA (EOV40_012540).
2) dTDP-glucose => dTDP-4-oxo-6-deoxy-D-glucose. dTDP-glucose <=> dTDP-4-oxo-6-deoxy-D-glucose + H2O (R06513, EC 4.2.1.46). Catalysed by dTDP-glucose 4,6-dehydratase: rfbB (EOV40_012535).
3) dTDP-4-oxo-6-deoxy-D-glucose <=> dTDP-4-dehydro-beta-L-rhamnose (R06514, EC 5.1.3.13). Catalysed by dTDP-4-dehydrorhamnose 3,5-epimerase: rfbC (EOV40_012545).
4) dTDP-4-dehydro-beta-L-rhamnose => dTDP-L-rhamnose. dTDP-L-rhamnose + NADP+ <=> dTDP-4-dehydro-beta-L-rhamnose + NADPH + H+ (R02777, EC 1.1.1.133). Catalysed by dTDP-4-dehydrorhamnose reductase: rfbD (EOV40_012550).

This pathway is Polyketide sugar unit biosynthesis - Acetobacter oryzoeni.
KEGG pathway aoy00523
Class: Metabolism > Metabolism of terpenoids and polyketides

[Modules complete in this genome]
- dTDP-L-Rha biosynthesis, Glc-1P => dTDP-L-Rha (M00793)
